A KEGG organism pathway
Organism: Prionailurus bengalensis (leopard cat) (Eukaryotes > Animals > Mammals > Carnivora)
Genes are placed on KEGG's reference pathway by orthology. The organism may not use every step.

Interactions and regulation (reference wiring, genes placed by orthology):
Key: -> activation, -| inhibition, => induced expression, =| repressed expression, --- binding, -+- dissociation, ..> indirect effect, -/- lost interaction, ... state change.
COL1A1 group (COL1A1, COL1A2, COL2A1, COL4A6, COL4A5, COL4A2, COL4A1, COL4A4, COL6A3, COL6A2, COL6A1, COL6A6, COL6A5, COL9A3, COL9A2, COL9A1, 122481854 [COL4A], 122492004 [COL6A]) -> the complex of ITGB1 + ITGA1
LAMC1 group (LAMC1, LAMB1, LAMA1, LAMA2, LAMA5, LAMA3, LAMA4, LAMB2, LAMB3, LAMB4, LAMC2, LAMC3) -> the complex of ITGB1 + ITGA1
COL1A1 group -> the complex of ITGA2 + ITGB1
LAMC1 group -> the complex of ITGA2 + ITGB1
FN1 -> the complex of ITGA8 + ITGB1
VTN -> the complex of ITGA8 + ITGB1
TNC group (TNC, TNN, TNR, TNXB) -> the complex of ITGA8 + ITGB1
the complex of NPNT + FREM1/FREM2 + FRAS1 -> the complex of ITGA8 + ITGB1
VTN -> the complex of ITGAV + ITGB3
FN1 -> the complex of ITGAV + ITGB3
VWF -> the complex of ITGAV + ITGB3
SPP1 -> the complex of ITGAV + ITGB3
IBSP -> the complex of ITGAV + ITGB3
DMP1 -> the complex of ITGAV + ITGB3
MEPE -> the complex of ITGAV + ITGB3
COL1A1 group -> CD44
CD44 is linked to Hyaluronic acid via Hyaluronic acid
FN1 -> CD44
LAMC1 group -> CD44
COL1A1 group -> SDC1/SDC4
FN1 -> SDC1/SDC4
CHAD -> the complex of ITGA2 + ITGB1
LAMC1 group -> the complex of ITGA3 + ITGB1
RELN -> the complex of ITGA3 + ITGB1
THBS1 group (THBS1, THBS3, COMP, THBS2, THBS4) -> the complex of ITGA3 + ITGB1
COL1A1 group -> the complex of ITGA3 + ITGB1
TNC group -> the complex of ITGA9 + ITGB1
SPP1 -> the complex of ITGA9 + ITGB1
COL1A1 group -> the complex of ITGA9 + ITGB1
LAMC1 group -> the complex of ITGA9 + ITGB1
TNC group -> the complex of ITGAV + ITGB3
THBS1 group -> the complex of ITGAV + ITGB3
VTN -> the complex of ITGA2B + ITGB3
FN1 -> the complex of ITGA2B + ITGB3
VWF -> the complex of ITGA2B + ITGB3
THBS1 group -> the complex of ITGA2B + ITGB3
THBS1 group -> SDC1/SDC4
TNC group -> SDC1/SDC4
LAMC1 group -> SV2B/SV2A/SV2C
FN1 -> the complex of ITGA3 + ITGB1
FN1 -> the complex of ITGA4 + ITGB1
SPP1 -> the complex of ITGA4 + ITGB1
COL1A1 group -> the complex of ITGA10 + ITGB1
COL1A1 group -> the complex of ITGA11 + ITGB1
FN1 -> the complex of ITGAV + ITGB1
VTN -> the complex of ITGAV + ITGB5
IBSP -> the complex of ITGAV + ITGB5
SPP1 -> the complex of ITGAV + ITGB5
FN1 -> the complex of ITGB6 + ITGAV
THBS1 group -> CD36
VWF -> the complex of GP9 + 122471028 [GP1BB]/122471030 [GP1BB] + GP1BA + GP5
COL1A1 group -> GP6
FN1 -> the complex of ITGA5 + ITGB1
LAMC1 group -> the complex of ITGA6 + ITGB1
SPP1 -> the complex of ITGAV + ITGB1
VTN -> the complex of ITGAV + ITGB1
DSPP -> the complex of ITGAV + ITGB1
TNC group -> the complex of ITGB6 + ITGAV
COL1A1 group -> the complex of ITGB8 + ITGAV
FN1 -> the complex of ITGB8 + ITGAV
LAMC1 group -> the complex of ITGB8 + ITGAV
DSPP -> the complex of ITGB6 + ITGAV
LAMC1 group -> DAG1
AGRN -> DAG1
HSPG2 -> DAG1
THBS1 group -> CD47
LAMC1 group -> the complex of ITGA7 + ITGB1
FN1 -> the complex of ITGA4 + ITGB7
VTN -> the complex of ITGB8 + ITGAV
LAMC1 group -> the complex of ITGB4 + ITGA6
HMMR is linked to Hyaluronic acid via Hyaluronic acid

Genes:
VWF (122473269): von Willebrand factor [K03900]
THBS3 (122476162): thrombospondin-3 isoform X1 [K04659]
COMP (122487123): cartilage oligomeric matrix protein [K04659]
THBS2 (122490195): thrombospondin-2 isoform X1 [K04659]
THBS4 (122490330): thrombospondin-4 [K04659]
LAMC1 (122476097): laminin subunit gamma-1 [K05635]
LAMB1 (122487737): laminin subunit beta-1 [K05636]
LAMA1 (122470575): laminin subunit alpha-1 [K05637]
LAMA2 (122489971): laminin subunit alpha-2 isoform X1 [K05637]
FN1 (122481737): fibronectin isoform X1 [K05717]
ITGB1 (122473976): integrin beta-1 isoform X1 [K05719]
COL1A1 (122486092): collagen alpha-1(I) chain isoform X1 [K06236]
COL1A2 (122487891): collagen alpha-2(I) chain isoform X1 [K06236]
COL4A6 (122477549): collagen alpha-6(IV) chain isoform X1 [K06237]
COL4A5 (122477664): collagen alpha-5(IV) chain isoform X1 [K06237]
COL4A2 (122479647): collagen alpha-2(IV) chain [K06237]
COL4A1 (122480338): collagen alpha-1(IV) chain [K06237]
COL4A4 (122481853): collagen alpha-4(IV) chain isoform X1 [K06237]
122481854: collagen alpha-3(IV) chain-like isoform X1 [K06237]
COL6A3 (122481956): collagen alpha-3(VI) chain isoform X1 [K06238]
COL6A2 (122491072): collagen alpha-2(VI) chain isoform X1 [K06238]
COL6A1 (122491073): collagen alpha-1(VI) chain [K06238]
COL6A6 (122492002): collagen alpha-6(VI) chain [K06238]
COL6A5 (122492003): collagen alpha-5(VI) chain [K06238]
122492004: collagen alpha-4(VI) chain-like isoform X1 [K06238]
LAMA5 (122467189): laminin subunit alpha-5 isoform X1 [K06240]
LAMA3 (122470645): LOW QUALITY PROTEIN: laminin subunit alpha-3 [K06240]
LAMA4 (122489882): LOW QUALITY PROTEIN: laminin subunit alpha-4 [K06241]
LAMB2 (122488689): laminin subunit beta-2 isoform X1 [K06243]
LAMB3 (122476346): laminin subunit beta-3 [K06244]
LAMB4 (122487736): laminin subunit beta-4 [K06245]
LAMC2 (122475881): laminin subunit gamma-2 [K06246]
LAMC3 (122475400): laminin subunit gamma-3 [K06247]
CHAD (122485377): chondroadherin [K06248]
RELN (122487778): reelin isoform X1 [K06249; EC 3.4.21.-]
SPP1 (122478673): osteopontin isoform X1 [K06250]
VTN (122485171): vitronectin [K06251]
TNC (122474762): tenascin isoform X1 [K06252]
TNN (122475676): tenascin-N isoform X1 [K06252]
TNR (122476392): tenascin-R [K06252]
TNXB (122478270): tenascin-X isoform X1 [K06252]
IBSP (122478677): bone sialoprotein 2 [K06253]
AGRN (122479765): agrin [K06254]
HSPG2 (122480058): basement membrane-specific heparan sulfate proteoglycan core protein [K06255]
CD44 (122483700): CD44 antigen isoform X1 [K06256]
SDC1 (122497420): syndecan-1 [K06257]
SV2B (122468262): MFS transporter, VNT family, synaptic vesicle glycoprotein 2 [K06258]
SV2A (122481100): MFS transporter, VNT family, synaptic vesicle glycoprotein 2 [K06258]
SV2C (122489982): MFS transporter, VNT family, synaptic vesicle glycoprotein 2 [K06258]
CD36 (122487819): platelet glycoprotein 4 [K06259]
GP5 (122491595): platelet glycoprotein V [K06260]
GP1BA (122484813): platelet glycoprotein Ib alpha chain [K06261]
122471028: platelet glycoprotein Ib beta chain-like [K06262]
122471030: platelet glycoprotein Ib beta chain [K06262]
GP9 (122487567): platelet glycoprotein IX [K06263]
GP6 (122493748): platelet glycoprotein VI [K06264]
DAG1 (122488712): dystroglycan 1 [K06265]
CD47 (122491405): leukocyte surface antigen CD47 isoform X1 [K06266]
HMMR (122492833): hyaluronan mediated motility receptor isoform X1 [K06267]
ITGA2B (122485686): integrin alpha-IIb [K06476]
ITGA1 (122493962): integrin alpha-1 [K06480]
ITGA2 (122493943): integrin alpha-2 [K06481]
ITGA3 (122486099): integrin alpha-3 isoform X1 [K06482]
ITGA4 (122481525): integrin alpha-4 [K06483]
ITGA5 (122473531): integrin alpha-5 [K06484]
ITGA6 (122481459): integrin alpha-6 isoform X1 [K06485]
ITGAV (122481545): integrin alpha-V [K06487]
ITGB3 (122485742): integrin beta-3 [K06493]
ITGB4 (122485907): integrin beta-4 isoform X1 [K06525]
ITGA7 (122473717): integrin alpha-7 isoform X1 [K06583]
ITGA8 (122473369): integrin alpha-8 [K06584]
ITGA9 (122492165): integrin alpha-9 isoform X1 [K06585]
ITGA10 (122481064): integrin alpha-10 isoform X1 [K06586]
ITGA11 (122467618): integrin alpha-11 [K06587]
ITGB5 (122491534): integrin beta-5 isoform X1 [K06588]
ITGB6 (122481375): integrin beta-6 [K06589]
ITGB7 (122473466): integrin beta-7 [K06590]
ITGB8 (122487978): integrin beta-8 [K06591]
NPNT (122477779): nephronectin [K06824]
COL9A3 (122467172): collagen alpha-3(IX) chain [K08131]
COL9A2 (122482148): collagen alpha-2(IX) chain isoform X1 [K08131]
COL9A1 (122490480): collagen alpha-1(IX) chain [K08131]
SDC4 (122496216): syndecan 4 [K16338]
THBS1 (122468795): thrombospondin-1 [K16857]
COL2A1 (122473337): collagen alpha-1(II) chain isoform X1 [K19719]
DMP1 (122478675): dentin matrix acidic phosphoprotein 1 [K23328]
FRAS1 (122478754): extracelluar matrix protein FRAS1 [K23379]
FREM1 (122475032): FRAS1-related extracelluar matrix protein 1/2 [K23380]
FREM2 (122481723): FRAS1-related extracelluar matrix protein 1/2 [K23380]
DSPP (122478674): dentin sialophosphoprotein [K23573]
MEPE (122468181): matrix extracellular phosphoglycoprotein [K26442]

Name of this pathway: ECM-receptor interaction - Prionailurus bengalensis (leopard cat)
KEGG pathway pbg04512
Class: Environmental Information Processing > Signaling molecules and interaction
